Organism: Paraburkholderia lacunae. Proteins placed by automatic annotation (unreviewed entries).

Sub-pathway: glycolate from 2-phosphoglycolate
Step 1 of 1: phosphoglycolate phosphatase (EC 3.1.3.18). Genes: DLM46_29475 (A0A370N0Q0)
  2-phosphoglycolate + H2O = glycolate + phosphate [RHEA:14369]

Pathway: glycolate biosynthesis (organic acid metabolism) in Paraburkholderia lacunae.
